Arginine and proline metabolism in Mycoplasma anatis 1340
Subsystem of EMBL GEMs Mycoplasma anatis 1340, a genome-scale metabolic model of Mycoplasma anatis 1340. It holds 3 reactions and 2 genes.
The model file names no subsystems; reactions are grouped by the subsystem or pathway that their identifiers have in BiGG, VMH, KEGG or MetaCyc, so a group may be only a fragment of its pathway.

1. Aminopeptidase (pro-gly)
   H2O + L-Prolinylglycine -> Glycine + L-Proline  (cytosol)
   Genes: DP067_RS03250

2. Putrescine Transaminase, EC 2.6.1.82
   2-Oxoglutarate + Putrescine -> 4-Aminobutanal + L-Glutamate  (cytosol)

3. Aminobutyraldehyde dehydrogenase, EC 1.2.1.3
   4-Aminobutanal + H2O + NAD+ -> 4-Aminobutanoate + 2 H+ + NADH  (cytosol)
   Genes: DP067_RS02080